# Solute transport > channels > CorA family

Organism: Amborella trichopoda
Source: MapMan bin assignment (PLAZA 5.0)

Solute transport > channels > CorA family > metal cation transporter (MRS/MGT) (14):
- ATR0739G174
- ATR0584G001
- ATR0580G063
- ATR0580G299
- ATR0177G038
- ATR0665G250
- ATR0359G001
- ATR0584G235
- ATR0705G103
- ATR0665G031
- ATR0684G095
- ATR0584G109
- ATR0580G384
- ATR0580G314

Solute transport > channels > CorA family > metal cation transporter (CorA) (2):
- ATR0800G083
- ATR1131G058

Identifier: 24.3.3
Parent bin: Solute transport > channels
Child terms with annotated genes: Solute transport > channels > CorA family > metal cation transporter (MRS/MGT) (14); Solute transport > channels > CorA family > metal cation transporter (CorA) (2)
